Organism: Nitrosomonas oligotropha. Proteins placed by automatic annotation (unreviewed entries).

Sub-pathway: 7,8-dihydrofolate from 2-amino-4-hydroxy-6-hydroxymethyl-7,8-dihydropteridine diphosphate and 4-aminobenzoate
Step 2 of 2: tetrahydrofolate synthase (EC 6.3.2.17); dihydrofolate synthase (EC 6.3.2.12). Genes: SAMN05216333_11618 (A0A1H8S039)
  (6S)-5,6,7,8-tetrahydrofolyl-(gamma-L-Glu)(n) + L-glutamate + ATP = (6S)-5,6,7,8-tetrahydrofolyl-(gamma-L-Glu)(n+1) + ADP + phosphate + H(+) [RHEA:10580]
  7,8-dihydropteroate + L-glutamate + ATP = 7,8-dihydrofolate + ADP + phosphate + H(+) [RHEA:23584]
  10-formyltetrahydrofolyl-(gamma-L-Glu)(n) + L-glutamate + ATP = 10-formyltetrahydrofolyl-(gamma-L-Glu)(n+1) + ADP + phosphate + H(+) [RHEA:51904]
  (6R)-5,10-methylenetetrahydrofolyl-(gamma-L-Glu)(n) + L-glutamate + ATP = (6R)-5,10-methylenetetrahydrofolyl-(gamma-L-Glu)(n+1) + ADP + phosphate + H(+) [RHEA:51912]

Sub-pathway: 5,6,7,8-tetrahydrofolate from 7,8-dihydrofolate
Step 1 of 1: dihydrofolate reductase (EC 1.5.1.3). Genes: SAMN05216333_10250 (A0A1H8K9L0)
  (6S)-5,6,7,8-tetrahydrofolate + NADP(+) = 7,8-dihydrofolate + NADPH + H(+) [RHEA:15009]

Not placed at a step:
Other members. Genes: SAMN05216333_101151 (A0A1H8JAR7)

Pathway: tetrahydrofolate biosynthesis (cofactor biosynthesis) in Nitrosomonas oligotropha.
